KDO(2)-lipid A biosynthesis in Rhizobium sophoriradicis

Class: Glycolipid biosynthesis. Proteins placed by automatic annotation (unreviewed entries).

Other members. Genes: acpP (CPT34_04870, A0A2A5KZ07), CPT34_01200 (A0A2A5L0R4)
